Organism: Homo sapiens
Category: Drug Action

Description
Clonidine is an alpha 2 adrenergic agonist that is used to treat a variety of conditions and diseases like hypertension, ADHD, Tourette's syndrome or human growth hormone deficiency. Alpha 2 adrenergic receptors exist on the presynaptic neuron membrane and act as a negative feedback mechanism to stop the release of neurotransmitters like norepinephrine from being released. Norepinephrine released binds to alpha 1 and beta 1 adrenergic receptors on muscle tissues or post synaptic neurons to elicit different g-protein signalling cascades with can lead to increased calcium release from cell storage. Increased calcium release promotes muscle contraction. By clonidine inhibiting the release of norepinephrine through negative feedback, less is release and therefore less muscle contraction is elicited. In cardiac muscle, less norepinephrine allows arteries to relax lowering blood pressure. Clonidine is taken orally or transdermally and is absorbed in the bloodstream where is can travel to the brain to affect the presynaptic neurons there. Clonidine reachs it's max concentration after 60-90 minutes after oral ingestion and has varying bioavailability from 55-87%. Less than 50% of clonidine is metabolized to 4-hydroxyclonidine and excreted in urine, with 50% of the dose being excreted unchanged typically. Alcohol consumption with clonidine should be avoided but food consumption is fine as it does not alter absorption. Overdose of clonidine can lead to hypotension, bradycardia, hypothermia and/or weakness.

Reactions among these elements
1. Adenosine triphosphate => cAMP + Pyrophosphate; enzyme: Adenylate cyclase type 1 (ADCY1), Adenylyl cyclase complex (ADCY1, ADCY2, ADCY3, ADCY5, ADCY6, ADCY7, ADCY8, ADCY9, ADCY4)
2. Adenosine triphosphate => cAMP + 2 Phosphate; enzyme: Adenylate cyclase type 1 (ADCY1)
3. L-Tyrosine => L-Dopa; enzyme: Tyrosine 3-monooxygenase (TH)
4. L-Dopa => Dopamine + Carbon dioxide; enzyme: Aromatic-L-amino-acid decarboxylase (DDC)
5. Dopamine + Ascorbic acid + Oxygen => Norepinephrine + Dehydroascorbic acid + Water; enzyme: Dopamine beta-hydroxylase (DBH)
6. phosphatidylinositol 4,5-bisphosphate + Water => 1,2-Diacyl-sn-glycerol + Inositol 1,4,5-trisphosphate; enzyme: Phospholipase C, beta 1 (PLCB1)

Proteins
Alpha-2A adrenergic receptor (ADRA2A, P08913); Alpha-1A adrenergic receptor (ADRA1A, P35348); Beta-1 adrenergic receptor (ADRB1, P08588); Inositol 1,4,5-trisphosphate receptor type 1 (ITPR1, Q14643); Tropomyosin alpha-1 chain (TPM1, P09493); Tropomyosin beta chain (TPM2, P07951); cAMP-dependent protein kinase catalytic subunit alpha (PRKACA, P17612); Voltage-dependent P/Q-type calcium channel subunit alpha-1A (CACNA1A, O00555); Voltage-dependent L-type calcium channel subunit beta-1 (CACNB1, Q02641); Voltage-dependent calcium channel subunit alpha-2/delta-2 (CACNA2D2, Q9NY47); 1-phosphatidylinositol 4,5-bisphosphate phosphodiesterase beta-1 (PLCB1, Q9NQ66); Adenylate cyclase type 1 (ADCY1, Q08828); Synaptic vesicular amine transporter (SLC18A2, Q05940); Sodium-dependent noradrenaline transporter (SLC6A2, P23975); Tyrosine 3-monooxygenase (TH, P07101); Aromatic-L-amino-acid decarboxylase (DDC, P20711); Dopamine beta-hydroxylase (DBH, P09172)

Compounds and other labels in the diagram
1,2-Diacyl-sn-glycerol; Adenosine triphosphate; Ascorbic acid; Calcium; Carbon dioxide; Clonidine; Copper; Dehydroascorbic acid; Dopamine; Inhibition; Inositol 1,4,5-trisphosphate; L-Dopa; L-Tyrosine; Magnesium; Norepinephrine; Oxygen; Phosphatidylinositol 4,5-bisphosphate; Pyridoxal 5'-phosphate; Pyrophosphate; Pyrroloquinoline quinone; Troponin; Water

References
PMID 7046065, PMID 21888447, PMID 4727939

Pathway: Clonidine Mechanism of Action Pathway (PW126023)